One subsystem of ecYeastGEM (ecModels, model), a genome-scale metabolic model of Saccharomyces cerevisiae S288C: 731 reactions and 29 genes (part 2 of 7).

106. PC (1-16:0, 2-18:1) diacylglycerol (1-16:1, 2-16:1) acyltransferase, ER membrane (reversible) (No1)
   triglyceride (1-16:1, 2-16:1, 3-18:1) [endoplasmic reticulum membrane] + 1-acylglycerophosphocholine (16:0) [endoplasmic reticulum membrane] + 0.080221 prot_P40345 [cytoplasm] → diglyceride (1-16:1, 2-16:1) [endoplasmic reticulum membrane] + phosphatidylcholine (1-16:0, 2-18:1) [endoplasmic reticulum membrane]
   Genes: LRO1 [YNR008W]

107. PC (1-16:0, 2-16:1) diacylglycerol (1-16:1, 2-16:1) acyltransferase, ER membrane (No1)
   diglyceride (1-16:1, 2-16:1) [endoplasmic reticulum membrane] + phosphatidylcholine (1-16:0, 2-16:1) [endoplasmic reticulum membrane] + 0.080221 prot_P40345 [cytoplasm] → triglyceride (1-16:1, 2-16:1, 3-16:1) [endoplasmic reticulum membrane] + 1-acylglycerophosphocholine (16:0) [endoplasmic reticulum membrane]
   Genes: LRO1 [YNR008W]

108. PC (1-16:1, 2-16:1) diacylglycerol (1-16:1, 2-16:1) acyltransferase, ER membrane (reversible) (No1)
   triglyceride (1-16:1, 2-16:1, 3-16:1) [endoplasmic reticulum membrane] + 1-acylglycerophosphocholine (16:1) [endoplasmic reticulum membrane] + 0.080221 prot_P40345 [cytoplasm] → diglyceride (1-16:1, 2-16:1) [endoplasmic reticulum membrane] + phosphatidylcholine (1-16:1, 2-16:1) [endoplasmic reticulum membrane]
   Genes: LRO1 [YNR008W]

109. PC (1-16:1, 2-16:1) diacylglycerol (1-16:1, 2-16:1) acyltransferase, ER membrane (No1)
   diglyceride (1-16:1, 2-16:1) [endoplasmic reticulum membrane] + phosphatidylcholine (1-16:1, 2-16:1) [endoplasmic reticulum membrane] + 0.080221 prot_P40345 [cytoplasm] → triglyceride (1-16:1, 2-16:1, 3-16:1) [endoplasmic reticulum membrane] + 1-acylglycerophosphocholine (16:1) [endoplasmic reticulum membrane]
   Genes: LRO1 [YNR008W]

110. PC (1-18:1, 2-16:1) diacylglycerol (1-16:1, 2-16:1) acyltransferase, ER membrane (reversible) (No1)
   triglyceride (1-16:1, 2-16:1, 3-16:1) [endoplasmic reticulum membrane] + 1-acylglycerophosphocholine (18:1) [endoplasmic reticulum membrane] + 0.080221 prot_P40345 [cytoplasm] → diglyceride (1-16:1, 2-16:1) [endoplasmic reticulum membrane] + phosphatidylcholine (1-18:1, 2-16:1) [endoplasmic reticulum membrane]
   Genes: LRO1 [YNR008W]

111. PC (1-18:0, 2-16:1) diacylglycerol (1-16:1, 2-16:1) acyltransferase, ER membrane (No1)
   diglyceride (1-16:1, 2-16:1) [endoplasmic reticulum membrane] + phosphatidylcholine (1-18:0, 2-16:1) [endoplasmic reticulum membrane] + 0.080221 prot_P40345 [cytoplasm] → triglyceride (1-16:1, 2-16:1, 3-16:1) [endoplasmic reticulum membrane] + 1-acylglycerophosphocholine (18:0) [endoplasmic reticulum membrane]
   Genes: LRO1 [YNR008W]

112. PC (1-18:0, 2-18:1) diacylglycerol (1-16:1, 2-16:1) acyltransferase, ER membrane (reversible) (No1)
   triglyceride (1-16:1, 2-16:1, 3-18:1) [endoplasmic reticulum membrane] + 1-acylglycerophosphocholine (18:0) [endoplasmic reticulum membrane] + 0.080221 prot_P40345 [cytoplasm] → diglyceride (1-16:1, 2-16:1) [endoplasmic reticulum membrane] + phosphatidylcholine (1-18:0, 2-18:1) [endoplasmic reticulum membrane]
   Genes: LRO1 [YNR008W]

113. PC (1-18:1, 2-16:1) diacylglycerol (1-16:1, 2-16:1) acyltransferase, ER membrane (No1)
   diglyceride (1-16:1, 2-16:1) [endoplasmic reticulum membrane] + phosphatidylcholine (1-18:1, 2-16:1) [endoplasmic reticulum membrane] + 0.080221 prot_P40345 [cytoplasm] → triglyceride (1-16:1, 2-16:1, 3-16:1) [endoplasmic reticulum membrane] + 1-acylglycerophosphocholine (18:1) [endoplasmic reticulum membrane]
   Genes: LRO1 [YNR008W]

114. PC (1-18:1, 2-18:1) diacylglycerol (1-16:1, 2-16:1) acyltransferase, ER membrane (reversible) (No1)
   triglyceride (1-16:1, 2-16:1, 3-18:1) [endoplasmic reticulum membrane] + 1-acylglycerophosphocholine (18:1) [endoplasmic reticulum membrane] + 0.080221 prot_P40345 [cytoplasm] → diglyceride (1-16:1, 2-16:1) [endoplasmic reticulum membrane] + phosphatidylcholine (1-18:1, 2-18:1) [endoplasmic reticulum membrane]
   Genes: LRO1 [YNR008W]

115. PC (1-16:0, 2-18:1) diacylglycerol (1-16:1, 2-16:1) acyltransferase, ER membrane (No1)
   diglyceride (1-16:1, 2-16:1) [endoplasmic reticulum membrane] + phosphatidylcholine (1-16:0, 2-18:1) [endoplasmic reticulum membrane] + 0.080221 prot_P40345 [cytoplasm] → triglyceride (1-16:1, 2-16:1, 3-18:1) [endoplasmic reticulum membrane] + 1-acylglycerophosphocholine (16:0) [endoplasmic reticulum membrane]
   Genes: LRO1 [YNR008W]

116. PC (1-16:1, 2-18:1) diacylglycerol (1-16:1, 2-16:1) acyltransferase, ER membrane (reversible) (No1)
   triglyceride (1-16:1, 2-16:1, 3-18:1) [endoplasmic reticulum membrane] + 1-acylglycerophosphocholine (16:1) [endoplasmic reticulum membrane] + 0.080221 prot_P40345 [cytoplasm] → diglyceride (1-16:1, 2-16:1) [endoplasmic reticulum membrane] + phosphatidylcholine (1-16:1, 2-18:1) [endoplasmic reticulum membrane]
   Genes: LRO1 [YNR008W]

117. PC (1-16:1, 2-18:1) diacylglycerol (1-16:1, 2-16:1) acyltransferase, ER membrane (No1)
   diglyceride (1-16:1, 2-16:1) [endoplasmic reticulum membrane] + phosphatidylcholine (1-16:1, 2-18:1) [endoplasmic reticulum membrane] + 0.080221 prot_P40345 [cytoplasm] → triglyceride (1-16:1, 2-16:1, 3-18:1) [endoplasmic reticulum membrane] + 1-acylglycerophosphocholine (16:1) [endoplasmic reticulum membrane]
   Genes: LRO1 [YNR008W]

118. PC (1-16:1, 2-16:1) diacylglycerol (1-18:0, 2-16:1) acyltransferase, ER membrane (reversible) (No1)
   triglyceride (1-18:0, 2-16:1, 3-16:1) [endoplasmic reticulum membrane] + 1-acylglycerophosphocholine (16:1) [endoplasmic reticulum membrane] + 0.080221 prot_P40345 [cytoplasm] → diglyceride (1-18:0, 2-16:1) [endoplasmic reticulum membrane] + phosphatidylcholine (1-16:1, 2-16:1) [endoplasmic reticulum membrane]
   Genes: LRO1 [YNR008W]

119. diacylglycerol acyltransferase (1-18:0, 2-16:1, 3-16:0), ER membrane (arm)
   palmitoyl-CoA + diglyceride (1-18:0, 2-16:1) → pmet_r_2372  (endoplasmic reticulum membrane)
   Genes: ARE1 [YCR048W] or ARE2 [YNR019W] or DGA1 [YOR245C]

120. diacylglycerol acyltransferase (1-18:0, 2-16:1, 3-16:0), ER membrane (No1)
   2.69e-08 prot_P25628 [cytoplasm] + pmet_r_2372 [endoplasmic reticulum membrane] → CoA [endoplasmic reticulum membrane] + triglyceride (1-18:0, 2-16:1, 3-16:0) [endoplasmic reticulum membrane]
   Genes: ARE1 [YCR048W]

121. diacylglycerol acyltransferase (1-18:0, 2-16:1, 3-16:0), ER membrane (No2)
   2.69e-08 prot_P53629 [cytoplasm] + pmet_r_2372 [endoplasmic reticulum membrane] → CoA [endoplasmic reticulum membrane] + triglyceride (1-18:0, 2-16:1, 3-16:0) [endoplasmic reticulum membrane]
   Genes: ARE2 [YNR019W]

122. diacylglycerol acyltransferase (1-18:0, 2-16:1, 3-16:0), ER membrane (No3)
   0.00030193 prot_Q08650 [cytoplasm] + pmet_r_2372 [endoplasmic reticulum membrane] → CoA [endoplasmic reticulum membrane] + triglyceride (1-18:0, 2-16:1, 3-16:0) [endoplasmic reticulum membrane]
   Genes: DGA1 [YOR245C]

123. diacylglycerol acyltransferase (1-18:0, 2-16:1, 3-16:1), ER membrane (arm)
   palmitoleoyl-CoA(4-) + diglyceride (1-18:0, 2-16:1) → pmet_r_2380  (endoplasmic reticulum membrane)
   Genes: ARE1 [YCR048W] or ARE2 [YNR019W] or DGA1 [YOR245C]

124. diacylglycerol acyltransferase (1-18:0, 2-16:1, 3-16:1), ER membrane (No1)
   2.69e-08 prot_P25628 [cytoplasm] + pmet_r_2380 [endoplasmic reticulum membrane] → CoA [endoplasmic reticulum membrane] + triglyceride (1-18:0, 2-16:1, 3-16:1) [endoplasmic reticulum membrane]
   Genes: ARE1 [YCR048W]

125. PE (1-16:0, 2-16:1) diacylglycerol (1-18:0, 2-16:1) acyltransferase, ER membrane (reversible) (No1)
   triglyceride (1-18:0, 2-16:1, 3-16:1) [endoplasmic reticulum membrane] + 1-acylglycerophosphoethanolamine (16:0) [endoplasmic reticulum membrane] + 0.080221 prot_P40345 [cytoplasm] → diglyceride (1-18:0, 2-16:1) [endoplasmic reticulum membrane] + phosphatidylethanolamine (1-16:0, 2-16:1) [endoplasmic reticulum membrane]
   Genes: LRO1 [YNR008W]

126. diacylglycerol acyltransferase (1-18:0, 2-16:1, 3-18:0), ER membrane (arm)
   stearoyl-CoA + diglyceride (1-18:0, 2-16:1) → pmet_r_2388  (endoplasmic reticulum membrane)
   Genes: ARE1 [YCR048W] or ARE2 [YNR019W] or DGA1 [YOR245C]

127. diacylglycerol acyltransferase (1-18:0, 2-16:1, 3-18:0), ER membrane (No1)
   2.69e-08 prot_P25628 [cytoplasm] + pmet_r_2388 [endoplasmic reticulum membrane] → CoA [endoplasmic reticulum membrane] + triglyceride (1-18:0, 2-16:1, 3-18:0) [endoplasmic reticulum membrane]
   Genes: ARE1 [YCR048W]

128. diacylglycerol acyltransferase (1-18:0, 2-16:1, 3-18:0), ER membrane (No2)
   2.69e-08 prot_P53629 [cytoplasm] + pmet_r_2388 [endoplasmic reticulum membrane] → CoA [endoplasmic reticulum membrane] + triglyceride (1-18:0, 2-16:1, 3-18:0) [endoplasmic reticulum membrane]
   Genes: ARE2 [YNR019W]

129. diacylglycerol acyltransferase (1-18:0, 2-16:1, 3-18:0), ER membrane (No3)
   0.00030193 prot_Q08650 [cytoplasm] + pmet_r_2388 [endoplasmic reticulum membrane] → CoA [endoplasmic reticulum membrane] + triglyceride (1-18:0, 2-16:1, 3-18:0) [endoplasmic reticulum membrane]
   Genes: DGA1 [YOR245C]

130. diacylglycerol acyltransferase (1-18:0, 2-16:1, 3-18:1), ER membrane (arm)
   oleoyl-CoA + diglyceride (1-18:0, 2-16:1) → pmet_r_2396  (endoplasmic reticulum membrane)
   Genes: ARE1 [YCR048W] or ARE2 [YNR019W] or DGA1 [YOR245C]

131. diacylglycerol acyltransferase (1-18:0, 2-16:1, 3-18:1), ER membrane (No1)
   2.69e-08 prot_P25628 [cytoplasm] + pmet_r_2396 [endoplasmic reticulum membrane] → CoA [endoplasmic reticulum membrane] + triglyceride (1-18:0, 2-16:1, 3-18:1) [endoplasmic reticulum membrane]
   Genes: ARE1 [YCR048W]

132. PE (1-16:0, 2-18:1) diacylglycerol (1-18:0, 2-16:1) acyltransferase, ER membrane (reversible) (No1)
   triglyceride (1-18:0, 2-16:1, 3-18:1) [endoplasmic reticulum membrane] + 1-acylglycerophosphoethanolamine (16:0) [endoplasmic reticulum membrane] + 0.080221 prot_P40345 [cytoplasm] → diglyceride (1-18:0, 2-16:1) [endoplasmic reticulum membrane] + phosphatidylethanolamine (1-16:0, 2-18:1) [endoplasmic reticulum membrane]
   Genes: LRO1 [YNR008W]

133. PE (1-16:0, 2-16:1) diacylglycerol (1-18:0, 2-16:1) acyltransferase, ER membrane (No1)
   diglyceride (1-18:0, 2-16:1) [endoplasmic reticulum membrane] + phosphatidylethanolamine (1-16:0, 2-16:1) [endoplasmic reticulum membrane] + 0.080221 prot_P40345 [cytoplasm] → triglyceride (1-18:0, 2-16:1, 3-16:1) [endoplasmic reticulum membrane] + 1-acylglycerophosphoethanolamine (16:0) [endoplasmic reticulum membrane]
   Genes: LRO1 [YNR008W]

134. PE (1-16:1, 2-16:1) diacylglycerol (1-18:0, 2-16:1) acyltransferase, ER membrane (reversible) (No1)
   triglyceride (1-18:0, 2-16:1, 3-16:1) [endoplasmic reticulum membrane] + 1-acylglycerophosphoethanolamine (16:1) [endoplasmic reticulum membrane] + 0.080221 prot_P40345 [cytoplasm] → diglyceride (1-18:0, 2-16:1) [endoplasmic reticulum membrane] + phosphatidylethanolamine (1-16:1, 2-16:1) [endoplasmic reticulum membrane]
   Genes: LRO1 [YNR008W]

135. PE (1-16:1, 2-16:1) diacylglycerol (1-18:0, 2-16:1) acyltransferase, ER membrane (No1)
   diglyceride (1-18:0, 2-16:1) [endoplasmic reticulum membrane] + phosphatidylethanolamine (1-16:1, 2-16:1) [endoplasmic reticulum membrane] + 0.080221 prot_P40345 [cytoplasm] → triglyceride (1-18:0, 2-16:1, 3-16:1) [endoplasmic reticulum membrane] + 1-acylglycerophosphoethanolamine (16:1) [endoplasmic reticulum membrane]
   Genes: LRO1 [YNR008W]

136. PE (1-18:0, 2-16:1) diacylglycerol (1-18:0, 2-16:1) acyltransferase, ER membrane (reversible) (No1)
   triglyceride (1-18:0, 2-16:1, 3-16:1) [endoplasmic reticulum membrane] + 1-acylglycerophosphoethanolamine (18:0) [endoplasmic reticulum membrane] + 0.080221 prot_P40345 [cytoplasm] → diglyceride (1-18:0, 2-16:1) [endoplasmic reticulum membrane] + phosphatidylethanolamine (1-18:0, 2-16:1) [endoplasmic reticulum membrane]
   Genes: LRO1 [YNR008W]

137. PE (1-18:0, 2-16:1) diacylglycerol (1-18:0, 2-16:1) acyltransferase, ER membrane (No1)
   diglyceride (1-18:0, 2-16:1) [endoplasmic reticulum membrane] + phosphatidylethanolamine (1-18:0, 2-16:1) [endoplasmic reticulum membrane] + 0.080221 prot_P40345 [cytoplasm] → triglyceride (1-18:0, 2-16:1, 3-16:1) [endoplasmic reticulum membrane] + 1-acylglycerophosphoethanolamine (18:0) [endoplasmic reticulum membrane]
   Genes: LRO1 [YNR008W]

138. PE (1-18:1, 2-16:1) diacylglycerol (1-18:0, 2-16:1) acyltransferase, ER membrane (reversible) (No1)
   triglyceride (1-18:0, 2-16:1, 3-16:1) [endoplasmic reticulum membrane] + 1-acylglycerophosphoethanolamine (18:1) [endoplasmic reticulum membrane] + 0.080221 prot_P40345 [cytoplasm] → diglyceride (1-18:0, 2-16:1) [endoplasmic reticulum membrane] + phosphatidylethanolamine (1-18:1, 2-16:1) [endoplasmic reticulum membrane]
   Genes: LRO1 [YNR008W]

139. PE (1-18:1, 2-16:1) diacylglycerol (1-18:0, 2-16:1) acyltransferase, ER membrane (No1)
   diglyceride (1-18:0, 2-16:1) [endoplasmic reticulum membrane] + phosphatidylethanolamine (1-18:1, 2-16:1) [endoplasmic reticulum membrane] + 0.080221 prot_P40345 [cytoplasm] → triglyceride (1-18:0, 2-16:1, 3-16:1) [endoplasmic reticulum membrane] + 1-acylglycerophosphoethanolamine (18:1) [endoplasmic reticulum membrane]
   Genes: LRO1 [YNR008W]

140. PC (1-16:0, 2-16:1) diacylglycerol (1-18:0, 2-16:1) acyltransferase, ER membrane (reversible) (No1)
   triglyceride (1-18:0, 2-16:1, 3-16:1) [endoplasmic reticulum membrane] + 1-acylglycerophosphocholine (16:0) [endoplasmic reticulum membrane] + 0.080221 prot_P40345 [cytoplasm] → diglyceride (1-18:0, 2-16:1) [endoplasmic reticulum membrane] + phosphatidylcholine (1-16:0, 2-16:1) [endoplasmic reticulum membrane]
   Genes: LRO1 [YNR008W]

141. PE (1-16:0, 2-18:1) diacylglycerol (1-18:0, 2-16:1) acyltransferase, ER membrane (No1)
   diglyceride (1-18:0, 2-16:1) [endoplasmic reticulum membrane] + phosphatidylethanolamine (1-16:0, 2-18:1) [endoplasmic reticulum membrane] + 0.080221 prot_P40345 [cytoplasm] → triglyceride (1-18:0, 2-16:1, 3-18:1) [endoplasmic reticulum membrane] + 1-acylglycerophosphoethanolamine (16:0) [endoplasmic reticulum membrane]
   Genes: LRO1 [YNR008W]

142. PE (1-16:1, 2-18:1) diacylglycerol (1-18:0, 2-16:1) acyltransferase, ER membrane (reversible) (No1)
   triglyceride (1-18:0, 2-16:1, 3-18:1) [endoplasmic reticulum membrane] + 1-acylglycerophosphoethanolamine (16:1) [endoplasmic reticulum membrane] + 0.080221 prot_P40345 [cytoplasm] → diglyceride (1-18:0, 2-16:1) [endoplasmic reticulum membrane] + phosphatidylethanolamine (1-16:1, 2-18:1) [endoplasmic reticulum membrane]
   Genes: LRO1 [YNR008W]

143. PE (1-16:1, 2-18:1) diacylglycerol (1-18:0, 2-16:1) acyltransferase, ER membrane (No1)
   diglyceride (1-18:0, 2-16:1) [endoplasmic reticulum membrane] + phosphatidylethanolamine (1-16:1, 2-18:1) [endoplasmic reticulum membrane] + 0.080221 prot_P40345 [cytoplasm] → triglyceride (1-18:0, 2-16:1, 3-18:1) [endoplasmic reticulum membrane] + 1-acylglycerophosphoethanolamine (16:1) [endoplasmic reticulum membrane]
   Genes: LRO1 [YNR008W]

144. PE (1-18:0, 2-18:1) diacylglycerol (1-18:0, 2-16:1) acyltransferase, ER membrane (reversible) (No1)
   triglyceride (1-18:0, 2-16:1, 3-18:1) [endoplasmic reticulum membrane] + 1-acylglycerophosphoethanolamine (18:0) [endoplasmic reticulum membrane] + 0.080221 prot_P40345 [cytoplasm] → diglyceride (1-18:0, 2-16:1) [endoplasmic reticulum membrane] + phosphatidylethanolamine (1-18:0, 2-18:1) [endoplasmic reticulum membrane]
   Genes: LRO1 [YNR008W]

145. PE (1-18:0, 2-18:1) diacylglycerol (1-18:0, 2-16:1) acyltransferase, ER membrane (No1)
   diglyceride (1-18:0, 2-16:1) [endoplasmic reticulum membrane] + phosphatidylethanolamine (1-18:0, 2-18:1) [endoplasmic reticulum membrane] + 0.080221 prot_P40345 [cytoplasm] → triglyceride (1-18:0, 2-16:1, 3-18:1) [endoplasmic reticulum membrane] + 1-acylglycerophosphoethanolamine (18:0) [endoplasmic reticulum membrane]
   Genes: LRO1 [YNR008W]

146. PE (1-18:1, 2-18:1) diacylglycerol (1-18:0, 2-16:1) acyltransferase, ER membrane (reversible) (No1)
   triglyceride (1-18:0, 2-16:1, 3-18:1) [endoplasmic reticulum membrane] + 1-acylglycerophosphoethanolamine (18:1) [endoplasmic reticulum membrane] + 0.080221 prot_P40345 [cytoplasm] → diglyceride (1-18:0, 2-16:1) [endoplasmic reticulum membrane] + phosphatidylethanolamine (1-18:1, 2-18:1) [endoplasmic reticulum membrane]
   Genes: LRO1 [YNR008W]

147. PE (1-18:1, 2-18:1) diacylglycerol (1-18:0, 2-16:1) acyltransferase, ER membrane (No1)
   diglyceride (1-18:0, 2-16:1) [endoplasmic reticulum membrane] + phosphatidylethanolamine (1-18:1, 2-18:1) [endoplasmic reticulum membrane] + 0.080221 prot_P40345 [cytoplasm] → triglyceride (1-18:0, 2-16:1, 3-18:1) [endoplasmic reticulum membrane] + 1-acylglycerophosphoethanolamine (18:1) [endoplasmic reticulum membrane]
   Genes: LRO1 [YNR008W]

148. PC (1-16:0, 2-18:1) diacylglycerol (1-18:0, 2-16:1) acyltransferase, ER membrane (reversible) (No1)
   triglyceride (1-18:0, 2-16:1, 3-18:1) [endoplasmic reticulum membrane] + 1-acylglycerophosphocholine (16:0) [endoplasmic reticulum membrane] + 0.080221 prot_P40345 [cytoplasm] → diglyceride (1-18:0, 2-16:1) [endoplasmic reticulum membrane] + phosphatidylcholine (1-16:0, 2-18:1) [endoplasmic reticulum membrane]
   Genes: LRO1 [YNR008W]

149. PC (1-16:0, 2-16:1) diacylglycerol (1-18:0, 2-16:1) acyltransferase, ER membrane (No1)
   diglyceride (1-18:0, 2-16:1) [endoplasmic reticulum membrane] + phosphatidylcholine (1-16:0, 2-16:1) [endoplasmic reticulum membrane] + 0.080221 prot_P40345 [cytoplasm] → triglyceride (1-18:0, 2-16:1, 3-16:1) [endoplasmic reticulum membrane] + 1-acylglycerophosphocholine (16:0) [endoplasmic reticulum membrane]
   Genes: LRO1 [YNR008W]

150. PC (1-18:0, 2-16:1) diacylglycerol (1-18:0, 2-16:1) acyltransferase, ER membrane (reversible) (No1)
   triglyceride (1-18:0, 2-16:1, 3-16:1) [endoplasmic reticulum membrane] + 1-acylglycerophosphocholine (18:0) [endoplasmic reticulum membrane] + 0.080221 prot_P40345 [cytoplasm] → diglyceride (1-18:0, 2-16:1) [endoplasmic reticulum membrane] + phosphatidylcholine (1-18:0, 2-16:1) [endoplasmic reticulum membrane]
   Genes: LRO1 [YNR008W]

151. PC (1-16:1, 2-16:1) diacylglycerol (1-18:0, 2-16:1) acyltransferase, ER membrane (No1)
   diglyceride (1-18:0, 2-16:1) [endoplasmic reticulum membrane] + phosphatidylcholine (1-16:1, 2-16:1) [endoplasmic reticulum membrane] + 0.080221 prot_P40345 [cytoplasm] → triglyceride (1-18:0, 2-16:1, 3-16:1) [endoplasmic reticulum membrane] + 1-acylglycerophosphocholine (16:1) [endoplasmic reticulum membrane]
   Genes: LRO1 [YNR008W]

152. PC (1-18:1, 2-16:1) diacylglycerol (1-18:0, 2-16:1) acyltransferase, ER membrane (reversible) (No1)
   triglyceride (1-18:0, 2-16:1, 3-16:1) [endoplasmic reticulum membrane] + 1-acylglycerophosphocholine (18:1) [endoplasmic reticulum membrane] + 0.080221 prot_P40345 [cytoplasm] → diglyceride (1-18:0, 2-16:1) [endoplasmic reticulum membrane] + phosphatidylcholine (1-18:1, 2-16:1) [endoplasmic reticulum membrane]
   Genes: LRO1 [YNR008W]

153. PC (1-18:0, 2-16:1) diacylglycerol (1-18:0, 2-16:1) acyltransferase, ER membrane (No1)
   diglyceride (1-18:0, 2-16:1) [endoplasmic reticulum membrane] + phosphatidylcholine (1-18:0, 2-16:1) [endoplasmic reticulum membrane] + 0.080221 prot_P40345 [cytoplasm] → triglyceride (1-18:0, 2-16:1, 3-16:1) [endoplasmic reticulum membrane] + 1-acylglycerophosphocholine (18:0) [endoplasmic reticulum membrane]
   Genes: LRO1 [YNR008W]

154. PC (1-18:0, 2-18:1) diacylglycerol (1-18:0, 2-16:1) acyltransferase, ER membrane (reversible) (No1)
   triglyceride (1-18:0, 2-16:1, 3-18:1) [endoplasmic reticulum membrane] + 1-acylglycerophosphocholine (18:0) [endoplasmic reticulum membrane] + 0.080221 prot_P40345 [cytoplasm] → diglyceride (1-18:0, 2-16:1) [endoplasmic reticulum membrane] + phosphatidylcholine (1-18:0, 2-18:1) [endoplasmic reticulum membrane]
   Genes: LRO1 [YNR008W]

155. PC (1-18:1, 2-16:1) diacylglycerol (1-18:0, 2-16:1) acyltransferase, ER membrane (No1)
   diglyceride (1-18:0, 2-16:1) [endoplasmic reticulum membrane] + phosphatidylcholine (1-18:1, 2-16:1) [endoplasmic reticulum membrane] + 0.080221 prot_P40345 [cytoplasm] → triglyceride (1-18:0, 2-16:1, 3-16:1) [endoplasmic reticulum membrane] + 1-acylglycerophosphocholine (18:1) [endoplasmic reticulum membrane]
   Genes: LRO1 [YNR008W]

156. PC (1-18:1, 2-18:1) diacylglycerol (1-18:0, 2-16:1) acyltransferase, ER membrane (reversible) (No1)
   triglyceride (1-18:0, 2-16:1, 3-18:1) [endoplasmic reticulum membrane] + 1-acylglycerophosphocholine (18:1) [endoplasmic reticulum membrane] + 0.080221 prot_P40345 [cytoplasm] → diglyceride (1-18:0, 2-16:1) [endoplasmic reticulum membrane] + phosphatidylcholine (1-18:1, 2-18:1) [endoplasmic reticulum membrane]
   Genes: LRO1 [YNR008W]

157. PC (1-16:0, 2-18:1) diacylglycerol (1-18:0, 2-16:1) acyltransferase, ER membrane (No1)
   diglyceride (1-18:0, 2-16:1) [endoplasmic reticulum membrane] + phosphatidylcholine (1-16:0, 2-18:1) [endoplasmic reticulum membrane] + 0.080221 prot_P40345 [cytoplasm] → triglyceride (1-18:0, 2-16:1, 3-18:1) [endoplasmic reticulum membrane] + 1-acylglycerophosphocholine (16:0) [endoplasmic reticulum membrane]
   Genes: LRO1 [YNR008W]

158. PC (1-16:1, 2-18:1) diacylglycerol (1-18:0, 2-16:1) acyltransferase, ER membrane (reversible) (No1)
   triglyceride (1-18:0, 2-16:1, 3-18:1) [endoplasmic reticulum membrane] + 1-acylglycerophosphocholine (16:1) [endoplasmic reticulum membrane] + 0.080221 prot_P40345 [cytoplasm] → diglyceride (1-18:0, 2-16:1) [endoplasmic reticulum membrane] + phosphatidylcholine (1-16:1, 2-18:1) [endoplasmic reticulum membrane]
   Genes: LRO1 [YNR008W]

159. PC (1-16:1, 2-18:1) diacylglycerol (1-18:0, 2-16:1) acyltransferase, ER membrane (No1)
   diglyceride (1-18:0, 2-16:1) [endoplasmic reticulum membrane] + phosphatidylcholine (1-16:1, 2-18:1) [endoplasmic reticulum membrane] + 0.080221 prot_P40345 [cytoplasm] → triglyceride (1-18:0, 2-16:1, 3-18:1) [endoplasmic reticulum membrane] + 1-acylglycerophosphocholine (16:1) [endoplasmic reticulum membrane]
   Genes: LRO1 [YNR008W]

160. PC (1-16:1, 2-16:1) diacylglycerol (1-18:1, 2-16:1) acyltransferase, ER membrane (reversible) (No1)
   triglyceride (1-18:1, 2-16:1, 3-16:1) [endoplasmic reticulum membrane] + 1-acylglycerophosphocholine (16:1) [endoplasmic reticulum membrane] + 0.080221 prot_P40345 [cytoplasm] → diglyceride (1-18:1, 2-16:1) [endoplasmic reticulum membrane] + phosphatidylcholine (1-16:1, 2-16:1) [endoplasmic reticulum membrane]
   Genes: LRO1 [YNR008W]

161. diacylglycerol acyltransferase (1-18:1, 2-16:1, 3-16:0), ER membrane (arm)
   palmitoyl-CoA + diglyceride (1-18:1, 2-16:1) → pmet_r_2374  (endoplasmic reticulum membrane)
   Genes: ARE1 [YCR048W] or ARE2 [YNR019W] or DGA1 [YOR245C]

162. diacylglycerol acyltransferase (1-18:1, 2-16:1, 3-16:0), ER membrane (No1)
   2.69e-08 prot_P25628 [cytoplasm] + pmet_r_2374 [endoplasmic reticulum membrane] → CoA [endoplasmic reticulum membrane] + triglyceride (1-18:1, 2-16:1, 3-16:0) [endoplasmic reticulum membrane]
   Genes: ARE1 [YCR048W]

163. diacylglycerol acyltransferase (1-18:1, 2-16:1, 3-16:0), ER membrane (No2)
   2.69e-08 prot_P53629 [cytoplasm] + pmet_r_2374 [endoplasmic reticulum membrane] → CoA [endoplasmic reticulum membrane] + triglyceride (1-18:1, 2-16:1, 3-16:0) [endoplasmic reticulum membrane]
   Genes: ARE2 [YNR019W]

164. diacylglycerol acyltransferase (1-18:1, 2-16:1, 3-16:0), ER membrane (No3)
   0.00030193 prot_Q08650 [cytoplasm] + pmet_r_2374 [endoplasmic reticulum membrane] → CoA [endoplasmic reticulum membrane] + triglyceride (1-18:1, 2-16:1, 3-16:0) [endoplasmic reticulum membrane]
   Genes: DGA1 [YOR245C]

165. diacylglycerol acyltransferase (1-18:1, 2-16:1, 3-16:1), ER membrane (arm)
   palmitoleoyl-CoA(4-) + diglyceride (1-18:1, 2-16:1) → pmet_r_2382  (endoplasmic reticulum membrane)
   Genes: ARE1 [YCR048W] or ARE2 [YNR019W] or DGA1 [YOR245C]

166. diacylglycerol acyltransferase (1-18:1, 2-16:1, 3-16:1), ER membrane (No1)
   2.69e-08 prot_P25628 [cytoplasm] + pmet_r_2382 [endoplasmic reticulum membrane] → CoA [endoplasmic reticulum membrane] + triglyceride (1-18:1, 2-16:1, 3-16:1) [endoplasmic reticulum membrane]
   Genes: ARE1 [YCR048W]

167. PE (1-16:0, 2-16:1) diacylglycerol (1-18:1, 2-16:1) acyltransferase, ER membrane (reversible) (No1)
   triglyceride (1-18:1, 2-16:1, 3-16:1) [endoplasmic reticulum membrane] + 1-acylglycerophosphoethanolamine (16:0) [endoplasmic reticulum membrane] + 0.080221 prot_P40345 [cytoplasm] → diglyceride (1-18:1, 2-16:1) [endoplasmic reticulum membrane] + phosphatidylethanolamine (1-16:0, 2-16:1) [endoplasmic reticulum membrane]
   Genes: LRO1 [YNR008W]

168. diacylglycerol acyltransferase (1-18:1, 2-16:1, 3-18:0), ER membrane (arm)
   stearoyl-CoA + diglyceride (1-18:1, 2-16:1) → pmet_r_2390  (endoplasmic reticulum membrane)
   Genes: ARE1 [YCR048W] or ARE2 [YNR019W] or DGA1 [YOR245C]

169. diacylglycerol acyltransferase (1-18:1, 2-16:1, 3-18:0), ER membrane (No1)
   2.69e-08 prot_P25628 [cytoplasm] + pmet_r_2390 [endoplasmic reticulum membrane] → CoA [endoplasmic reticulum membrane] + triglyceride (1-18:1, 2-16:1, 3-18:0) [endoplasmic reticulum membrane]
   Genes: ARE1 [YCR048W]

170. diacylglycerol acyltransferase (1-18:1, 2-16:1, 3-18:0), ER membrane (No2)
   2.69e-08 prot_P53629 [cytoplasm] + pmet_r_2390 [endoplasmic reticulum membrane] → CoA [endoplasmic reticulum membrane] + triglyceride (1-18:1, 2-16:1, 3-18:0) [endoplasmic reticulum membrane]
   Genes: ARE2 [YNR019W]

171. diacylglycerol acyltransferase (1-18:1, 2-16:1, 3-18:0), ER membrane (No3)
   0.00030193 prot_Q08650 [cytoplasm] + pmet_r_2390 [endoplasmic reticulum membrane] → CoA [endoplasmic reticulum membrane] + triglyceride (1-18:1, 2-16:1, 3-18:0) [endoplasmic reticulum membrane]
   Genes: DGA1 [YOR245C]

172. diacylglycerol acyltransferase (1-18:1, 2-16:1, 3-18:1), ER membrane (arm)
   oleoyl-CoA + diglyceride (1-18:1, 2-16:1) → pmet_r_2398  (endoplasmic reticulum membrane)
   Genes: ARE1 [YCR048W] or ARE2 [YNR019W] or DGA1 [YOR245C]

173. diacylglycerol acyltransferase (1-18:1, 2-16:1, 3-18:1), ER membrane (No1)
   2.69e-08 prot_P25628 [cytoplasm] + pmet_r_2398 [endoplasmic reticulum membrane] → CoA [endoplasmic reticulum membrane] + triglyceride (1-18:1, 2-16:1, 3-18:1) [endoplasmic reticulum membrane]
   Genes: ARE1 [YCR048W]

174. PE (1-16:0, 2-18:1) diacylglycerol (1-18:1, 2-16:1) acyltransferase, ER membrane (reversible) (No1)
   triglyceride (1-18:1, 2-16:1, 3-18:1) [endoplasmic reticulum membrane] + 1-acylglycerophosphoethanolamine (16:0) [endoplasmic reticulum membrane] + 0.080221 prot_P40345 [cytoplasm] → diglyceride (1-18:1, 2-16:1) [endoplasmic reticulum membrane] + phosphatidylethanolamine (1-16:0, 2-18:1) [endoplasmic reticulum membrane]
   Genes: LRO1 [YNR008W]

175. PE (1-16:0, 2-16:1) diacylglycerol (1-18:1, 2-16:1) acyltransferase, ER membrane (No1)
   diglyceride (1-18:1, 2-16:1) [endoplasmic reticulum membrane] + phosphatidylethanolamine (1-16:0, 2-16:1) [endoplasmic reticulum membrane] + 0.080221 prot_P40345 [cytoplasm] → triglyceride (1-18:1, 2-16:1, 3-16:1) [endoplasmic reticulum membrane] + 1-acylglycerophosphoethanolamine (16:0) [endoplasmic reticulum membrane]
   Genes: LRO1 [YNR008W]

176. PE (1-16:1, 2-16:1) diacylglycerol (1-18:1, 2-16:1) acyltransferase, ER membrane (reversible) (No1)
   triglyceride (1-18:1, 2-16:1, 3-16:1) [endoplasmic reticulum membrane] + 1-acylglycerophosphoethanolamine (16:1) [endoplasmic reticulum membrane] + 0.080221 prot_P40345 [cytoplasm] → diglyceride (1-18:1, 2-16:1) [endoplasmic reticulum membrane] + phosphatidylethanolamine (1-16:1, 2-16:1) [endoplasmic reticulum membrane]
   Genes: LRO1 [YNR008W]

177. PE (1-16:1, 2-16:1) diacylglycerol (1-18:1, 2-16:1) acyltransferase, ER membrane (No1)
   diglyceride (1-18:1, 2-16:1) [endoplasmic reticulum membrane] + phosphatidylethanolamine (1-16:1, 2-16:1) [endoplasmic reticulum membrane] + 0.080221 prot_P40345 [cytoplasm] → triglyceride (1-18:1, 2-16:1, 3-16:1) [endoplasmic reticulum membrane] + 1-acylglycerophosphoethanolamine (16:1) [endoplasmic reticulum membrane]
   Genes: LRO1 [YNR008W]

178. PE (1-18:0, 2-16:1) diacylglycerol (1-18:1, 2-16:1) acyltransferase, ER membrane (reversible) (No1)
   triglyceride (1-18:1, 2-16:1, 3-16:1) [endoplasmic reticulum membrane] + 1-acylglycerophosphoethanolamine (18:0) [endoplasmic reticulum membrane] + 0.080221 prot_P40345 [cytoplasm] → diglyceride (1-18:1, 2-16:1) [endoplasmic reticulum membrane] + phosphatidylethanolamine (1-18:0, 2-16:1) [endoplasmic reticulum membrane]
   Genes: LRO1 [YNR008W]

179. PE (1-18:0, 2-16:1) diacylglycerol (1-18:1, 2-16:1) acyltransferase, ER membrane (No1)
   diglyceride (1-18:1, 2-16:1) [endoplasmic reticulum membrane] + phosphatidylethanolamine (1-18:0, 2-16:1) [endoplasmic reticulum membrane] + 0.080221 prot_P40345 [cytoplasm] → triglyceride (1-18:1, 2-16:1, 3-16:1) [endoplasmic reticulum membrane] + 1-acylglycerophosphoethanolamine (18:0) [endoplasmic reticulum membrane]
   Genes: LRO1 [YNR008W]

180. PE (1-18:1, 2-16:1) diacylglycerol (1-18:1, 2-16:1) acyltransferase, ER membrane (reversible) (No1)
   triglyceride (1-18:1, 2-16:1, 3-16:1) [endoplasmic reticulum membrane] + 1-acylglycerophosphoethanolamine (18:1) [endoplasmic reticulum membrane] + 0.080221 prot_P40345 [cytoplasm] → diglyceride (1-18:1, 2-16:1) [endoplasmic reticulum membrane] + phosphatidylethanolamine (1-18:1, 2-16:1) [endoplasmic reticulum membrane]
   Genes: LRO1 [YNR008W]

181. PE (1-18:1, 2-16:1) diacylglycerol (1-18:1, 2-16:1) acyltransferase, ER membrane (No1)
   diglyceride (1-18:1, 2-16:1) [endoplasmic reticulum membrane] + phosphatidylethanolamine (1-18:1, 2-16:1) [endoplasmic reticulum membrane] + 0.080221 prot_P40345 [cytoplasm] → triglyceride (1-18:1, 2-16:1, 3-16:1) [endoplasmic reticulum membrane] + 1-acylglycerophosphoethanolamine (18:1) [endoplasmic reticulum membrane]
   Genes: LRO1 [YNR008W]

182. PC (1-16:0, 2-16:1) diacylglycerol (1-18:1, 2-16:1) acyltransferase, ER membrane (reversible) (No1)
   triglyceride (1-18:1, 2-16:1, 3-16:1) [endoplasmic reticulum membrane] + 1-acylglycerophosphocholine (16:0) [endoplasmic reticulum membrane] + 0.080221 prot_P40345 [cytoplasm] → diglyceride (1-18:1, 2-16:1) [endoplasmic reticulum membrane] + phosphatidylcholine (1-16:0, 2-16:1) [endoplasmic reticulum membrane]
   Genes: LRO1 [YNR008W]

183. PE (1-16:0, 2-18:1) diacylglycerol (1-18:1, 2-16:1) acyltransferase, ER membrane (No1)
   diglyceride (1-18:1, 2-16:1) [endoplasmic reticulum membrane] + phosphatidylethanolamine (1-16:0, 2-18:1) [endoplasmic reticulum membrane] + 0.080221 prot_P40345 [cytoplasm] → triglyceride (1-18:1, 2-16:1, 3-18:1) [endoplasmic reticulum membrane] + 1-acylglycerophosphoethanolamine (16:0) [endoplasmic reticulum membrane]
   Genes: LRO1 [YNR008W]

184. PE (1-16:1, 2-18:1) diacylglycerol (1-18:1, 2-16:1) acyltransferase, ER membrane (reversible) (No1)
   triglyceride (1-18:1, 2-16:1, 3-18:1) [endoplasmic reticulum membrane] + 1-acylglycerophosphoethanolamine (16:1) [endoplasmic reticulum membrane] + 0.080221 prot_P40345 [cytoplasm] → diglyceride (1-18:1, 2-16:1) [endoplasmic reticulum membrane] + phosphatidylethanolamine (1-16:1, 2-18:1) [endoplasmic reticulum membrane]
   Genes: LRO1 [YNR008W]

185. PE (1-16:1, 2-18:1) diacylglycerol (1-18:1, 2-16:1) acyltransferase, ER membrane (No1)
   diglyceride (1-18:1, 2-16:1) [endoplasmic reticulum membrane] + phosphatidylethanolamine (1-16:1, 2-18:1) [endoplasmic reticulum membrane] + 0.080221 prot_P40345 [cytoplasm] → triglyceride (1-18:1, 2-16:1, 3-18:1) [endoplasmic reticulum membrane] + 1-acylglycerophosphoethanolamine (16:1) [endoplasmic reticulum membrane]
   Genes: LRO1 [YNR008W]

186. PE (1-18:0, 2-18:1) diacylglycerol (1-18:1, 2-16:1) acyltransferase, ER membrane (reversible) (No1)
   triglyceride (1-18:1, 2-16:1, 3-18:1) [endoplasmic reticulum membrane] + 1-acylglycerophosphoethanolamine (18:0) [endoplasmic reticulum membrane] + 0.080221 prot_P40345 [cytoplasm] → diglyceride (1-18:1, 2-16:1) [endoplasmic reticulum membrane] + phosphatidylethanolamine (1-18:0, 2-18:1) [endoplasmic reticulum membrane]
   Genes: LRO1 [YNR008W]

187. PE (1-18:0, 2-18:1) diacylglycerol (1-18:1, 2-16:1) acyltransferase, ER membrane (No1)
   diglyceride (1-18:1, 2-16:1) [endoplasmic reticulum membrane] + phosphatidylethanolamine (1-18:0, 2-18:1) [endoplasmic reticulum membrane] + 0.080221 prot_P40345 [cytoplasm] → triglyceride (1-18:1, 2-16:1, 3-18:1) [endoplasmic reticulum membrane] + 1-acylglycerophosphoethanolamine (18:0) [endoplasmic reticulum membrane]
   Genes: LRO1 [YNR008W]

188. PE (1-18:1, 2-18:1) diacylglycerol (1-18:1, 2-16:1) acyltransferase, ER membrane (reversible) (No1)
   triglyceride (1-18:1, 2-16:1, 3-18:1) [endoplasmic reticulum membrane] + 1-acylglycerophosphoethanolamine (18:1) [endoplasmic reticulum membrane] + 0.080221 prot_P40345 [cytoplasm] → diglyceride (1-18:1, 2-16:1) [endoplasmic reticulum membrane] + phosphatidylethanolamine (1-18:1, 2-18:1) [endoplasmic reticulum membrane]
   Genes: LRO1 [YNR008W]

189. PE (1-18:1, 2-18:1) diacylglycerol (1-18:1, 2-16:1) acyltransferase, ER membrane (No1)
   diglyceride (1-18:1, 2-16:1) [endoplasmic reticulum membrane] + phosphatidylethanolamine (1-18:1, 2-18:1) [endoplasmic reticulum membrane] + 0.080221 prot_P40345 [cytoplasm] → triglyceride (1-18:1, 2-16:1, 3-18:1) [endoplasmic reticulum membrane] + 1-acylglycerophosphoethanolamine (18:1) [endoplasmic reticulum membrane]
   Genes: LRO1 [YNR008W]

190. PC (1-16:0, 2-18:1) diacylglycerol (1-18:1, 2-16:1) acyltransferase, ER membrane (reversible) (No1)
   triglyceride (1-18:1, 2-16:1, 3-18:1) [endoplasmic reticulum membrane] + 1-acylglycerophosphocholine (16:0) [endoplasmic reticulum membrane] + 0.080221 prot_P40345 [cytoplasm] → diglyceride (1-18:1, 2-16:1) [endoplasmic reticulum membrane] + phosphatidylcholine (1-16:0, 2-18:1) [endoplasmic reticulum membrane]
   Genes: LRO1 [YNR008W]

191. PC (1-16:0, 2-16:1) diacylglycerol (1-18:1, 2-16:1) acyltransferase, ER membrane (No1)
   diglyceride (1-18:1, 2-16:1) [endoplasmic reticulum membrane] + phosphatidylcholine (1-16:0, 2-16:1) [endoplasmic reticulum membrane] + 0.080221 prot_P40345 [cytoplasm] → triglyceride (1-18:1, 2-16:1, 3-16:1) [endoplasmic reticulum membrane] + 1-acylglycerophosphocholine (16:0) [endoplasmic reticulum membrane]
   Genes: LRO1 [YNR008W]

192. PC (1-18:0, 2-16:1) diacylglycerol (1-18:1, 2-16:1) acyltransferase, ER membrane (reversible) (No1)
   triglyceride (1-18:1, 2-16:1, 3-16:1) [endoplasmic reticulum membrane] + 1-acylglycerophosphocholine (18:0) [endoplasmic reticulum membrane] + 0.080221 prot_P40345 [cytoplasm] → diglyceride (1-18:1, 2-16:1) [endoplasmic reticulum membrane] + phosphatidylcholine (1-18:0, 2-16:1) [endoplasmic reticulum membrane]
   Genes: LRO1 [YNR008W]

Subsystem: Glycerolipid metabolism